Lipopolysaccharide biosynthesis - Candidatus Blochmannia vicinus (nom. nud.)
KEGG pathway bvx00540
Organism: Candidatus Blochmannia vicinus (nom. nud.) (Prokaryotes > Bacteria > Enterobacteria > Blochmanniella)
Derived from the reference map by orthology, which does not show that the pathway is active here.
Class: Metabolism > Glycan biosynthesis and metabolism

KDO2-lipid A biosynthesis, Raetz pathway, LpxL-LpxM type (module M00060, partly present):
1. UDP-N-acetyl-alpha-D-glucosamine => UDP-3-O-(3-hydroxytetradecanoyl)-N-acetylglucosamine. (3R)-3-Hydroxytetradecanoyl-[acyl-carrier protein] + UDP-N-acetyl-alpha-D-glucosamine <=> Acyl-carrier protein + UDP-3-O-(3-hydroxytetradecanoyl)-N-acetylglucosamine (R04567, EC 2.3.1.129). Catalysed by UDP-N-acetylglucosamine acyltransferase: lpxA (M9408_03025).
2. UDP-3-O-(3-hydroxytetradecanoyl)-N-acetylglucosamine => UDP-3-O-(3-hydroxytetradecanoyl)-D-glucosamine. UDP-3-O-(3-hydroxytetradecanoyl)-N-acetylglucosamine + H2O <=> UDP-3-O-(3-hydroxytetradecanoyl)-D-glucosamine + Acetate (R04587, EC 3.5.1.108). Catalysed by UDP-3-O-[3-hydroxymyristoyl] N-acetylglucosamine deacetylase: lpxC (M9408_02315).
3. UDP-3-O-(3-hydroxytetradecanoyl)-D-glucosamine => UDP-2,3-bis(3-hydroxytetradecanoyl)glucosamine. UDP-3-O-(3-hydroxytetradecanoyl)-D-glucosamine + (3R)-3-Hydroxytetradecanoyl-[acyl-carrier protein] <=> UDP-2,3-bis(3-hydroxytetradecanoyl)glucosamine + Acyl-carrier protein (R04550, EC 2.3.1.191). Catalysed by UDP-3-O-[3-hydroxymyristoyl] glucosamine N-acyltransferase: lpxD (M9408_03015).
4. UDP-2,3-bis(3-hydroxytetradecanoyl)glucosamine => Lipid X. UDP-2,3-bis(3-hydroxytetradecanoyl)glucosamine + H2O <=> UMP + Lipid X (R04549, EC 3.6.1.54). Catalysed by UDP-2,3-diacylglucosamine hydrolase: M9408_03130.
5. UDP-2,3-bis(3-hydroxytetradecanoyl)glucosamine + Lipid X => Lipid A disaccharide. UDP-2,3-bis(3-hydroxytetradecanoyl)glucosamine + Lipid X <=> UDP + Lipid A disaccharide (R04606, EC 2.4.1.182). Catalysed by lipid-A-disaccharide synthase: lpxB (M9408_03030).
6. Lipid A disaccharide => 2,3,2'3'-Tetrakis(3-hydroxytetradecanoyl)-D-glucosaminyl-1,6-beta-D-glucosamine 1,4'-bisphosphate. ATP + Lipid A disaccharide <=> ADP + 2,3,2'3'-Tetrakis(3-hydroxytetradecanoyl)-D-glucosaminyl-1,6-beta-D-glucosamine 1,4'-bisphosphate (R04657, EC 2.7.1.130). Catalysed by tetraacyldisaccharide 4'-kinase: lpxK (M9408_00220).
7. 2,3,2'3'-Tetrakis(3-hydroxytetradecanoyl)-D-glucosaminyl-1,6-beta-D-glucosamine 1,4'-bisphosphate => 3-Deoxy-D-manno-octulosonyl-lipid IV(A). 2,3,2'3'-Tetrakis(3-hydroxytetradecanoyl)-D-glucosaminyl-1,6-beta-D-glucosamine 1,4'-bisphosphate + CMP-3-deoxy-D-manno-octulosonate <=> 3-Deoxy-D-manno-octulosonyl-lipid IV(A) + CMP (R04658, EC 2.4.99.12). Catalysed by 3-deoxy-D-manno-octulosonic-acid transferase: waaA (M9408_01435).
8. 3-Deoxy-D-manno-octulosonyl-lipid IV(A) => KDO2-lipid IVA. 3-Deoxy-D-manno-octulosonyl-lipid IV(A) + CMP-3-deoxy-D-manno-octulosonate <=> KDO2-lipid IVA + CMP (R05074, EC 2.4.99.13). Catalysed by 3-deoxy-D-manno-octulosonic-acid transferase: waaA.
9. KDO2-lipid IVA => Lauroyl-KDO2-lipid IV(A). Dodecanoyl-[acyl-carrier protein] + KDO2-lipid IVA <=> Lauroyl-KDO2-lipid IV(A) + Acyl-carrier protein (R05146, EC 2.3.1.241). Catalysed by Kdo2-lipid IVA lauroyltransferase/acyltransferase: lpxL (M9408_00390).
10. Lauroyl-KDO2-lipid IV(A) => KDO2-lipid A. Reaction R05075. No gene is listed for this step.

Further reactions:
Octadecanoyl-[acyl-carrier protein] + H. pylori KDO2-lipid IVA <=> Stearoyl-KDO2-lipid IVA + Acyl-carrier protein (R12193, EC 2.3.1.-). Catalysed by Kdo2-lipid IVA lauroyltransferase/acyltransferase: lpxL.
3-Deoxy-D-manno-octulosonyl-lipid IV(A) + CMP-3-deoxy-D-manno-octulosonate <=> Di[3-deoxy-D-manno-octulosonyl]-lipid IV(A) + CMP (R06285, EC 2.4.99.13). Catalysed by 3-deoxy-D-manno-octulosonic-acid transferase: waaA.

Other genes on the map:
waaC (M9408_01430): lipopolysaccharide heptosyltransferase I [K02841; EC 2.4.99.23]
waaF (M9408_01425): lipopolysaccharide heptosyltransferase II [K02843; EC 2.4.99.24]
